S-adenosyl-L-methionine biosynthesis in Jezberella montanilacus

Class: Amino-acid biosynthesis. Proteins placed by automatic annotation (unreviewed entries).

Sub-pathway: S-adenosyl-L-methionine from L-methionine
Step 1 of 1: methionine adenosyltransferase (EC 2.5.1.6). Genes: metK (BCM14_2868, A0A2T0XBE5)
  L-methionine + ATP + H2O = S-adenosyl-L-methionine + phosphate + diphosphate [RHEA:21080]
